Pathway: Arginine biosynthesis - Chlamydotis macqueenii (Macqueen's bustard)
KEGG pathway cmac00220
Organism: Chlamydotis macqueenii (Macqueen's bustard) (Eukaryotes > Animals > Birds > other Neoaves)
Projected from a reference pathway through KEGG orthologs, so not all of it need apply to this organism.
Class: Metabolism > Amino acid metabolism

Reactions:
  Ammonia => L-Glutamine. ATP + L-Glutamate + Ammonia <=> ADP + Orthophosphate + L-Glutamine (R00253, EC 6.3.1.2). Catalysed by glutamine synthetase: GLUL (104479947), 104480411.
  N-Acetylornithine => L-Ornithine. N-Acetylornithine + H2O <=> Acetate + L-Ornithine (R00669, EC 3.5.1.14). Catalysed by aminoacylase: ACY1 (104477695).
  Ammonia => Carbamoyl phosphate. 2 ATP + Ammonia + CO2 + H2O <=> 2 ADP + Orthophosphate + Carbamoyl phosphate (R00149, EC 6.3.4.16). Catalysed by carbamoyl-phosphate synthase (ammonia): CPS1 (104477513).
  L-Arginine => L-Ornithine + Urea. L-Arginine + H2O <=> L-Ornithine + Urea (R00551, EC 3.5.3.1). Catalysed by arginase: ARG2 (104484579).
  L-Glutamate <=> Ammonia. L-Glutamate + NAD+ + H2O <=> 2-Oxoglutarate + Ammonia + NADH + H+ (R00243, EC 1.4.1.3). Catalysed by glutamate dehydrogenase (NAD(P)+): GLUD1 (104480892).
  L-Glutamate <=> Ammonia. L-Glutamate + NADP+ + H2O <=> 2-Oxoglutarate + Ammonia + NADPH + H+ (R00248, EC 1.4.1.3). Catalysed by glutamate dehydrogenase (NAD(P)+): GLUD1.
  L-Arginine <=> L-Citrulline. 2 L-Arginine + 4 Oxygen + 3 NADPH + 3 H+ <=> 2 Nitric oxide + 2 L-Citrulline + 3 NADP+ + 4 H2O (R00557, EC 1.14.13.39). Catalysed by nitric-oxide synthase, brain: NOS1 (104476523); nitric-oxide synthase, inducible: NOS2 (104482031).
  2-Oxoglutarate => L-Glutamate. L-Alanine + 2-Oxoglutarate <=> Pyruvate + L-Glutamate (R00258, EC 2.6.1.2). Catalysed by alanine transaminase: GPT2 (104473974).
  2-Oxoglutarate => L-Glutamate. L-Aspartate + 2-Oxoglutarate <=> Oxaloacetate + L-Glutamate (R00355, EC 2.6.1.1). Catalysed by aspartate aminotransferase, cytoplasmic: GOT1 (104476652); aspartate aminotransferase, mitochondrial: GOT2 (104486868).
